Fructose and mannose metabolism - Enhydra lutris kenyoni (northern sea otter)
KEGG pathway elk00051
Organism: Enhydra lutris kenyoni (northern sea otter) (Eukaryotes > Animals > Mammals > Carnivora)
Derived from the reference map by orthology, which does not show that the pathway is active here.
Class: Metabolism > Carbohydrate metabolism

[GDP-Man biosynthesis, Man => GDP-Man (module M01015, complete in this genome)]
1. D-Mannose => D-Mannose 6-phosphate. ATP + D-Mannose <=> ADP + D-Mannose 6-phosphate (R01326, EC 2.7.1.1). Catalysed by hexokinase: 111141246, 111144796, 111145071, 111148021.
2. D-Mannose 6-phosphate <=> D-Mannose 1-phosphate (R01818, EC 5.4.2.8). Catalysed by phosphomannomutase: 111156004, 111157630.
3. D-Mannose 1-phosphate => GDP-mannose. GTP + D-Mannose 1-phosphate <=> Diphosphate + GDP-mannose (R00885, EC 2.7.7.13). Catalysed by mannose-1-phosphate guanylyltransferase: GMPPA (111143361), GMPPB (111143776).

[GDP-L-Fuc biosynthesis, GDP-Man => GDP-L-Fuc (module M01016, complete in this genome)]
1. GDP-mannose => GDP-4-dehydro-6-deoxy-D-mannose. GDP-mannose <=> GDP-4-dehydro-6-deoxy-D-mannose + H2O (R00888, EC 4.2.1.47). Catalysed by GDPmannose 4,6-dehydratase: 111156715.
2. GDP-4-dehydro-6-deoxy-D-mannose => GDP-L-fucose. GDP-L-fucose + NADP+ <=> GDP-4-dehydro-6-deoxy-D-mannose + NADPH + H+ (R05692, EC 1.1.1.271). Catalysed by GDP-L-fucose synthase: GFUS (111146763).

[Further reactions]
- D-Fructose 6-phosphate <=> D-Mannose 6-phosphate. D-Mannose 6-phosphate <=> D-Fructose 6-phosphate (R00772, EC 5.3.1.8). Catalysed by mannose-6-phosphate isomerase: 111153166.
- D-Fructose => D-Fructose 6-phosphate. ATP + D-Fructose <=> ADP + D-Fructose 6-phosphate (R00760, EC 2.7.1.1). Catalysed by hexokinase: 111141246, 111144796, 111145071, 111148021.
- D-Fructose 6-phosphate => D-Fructose 1,6-bisphosphate. ATP + D-Fructose 6-phosphate <=> ADP + D-Fructose 1,6-bisphosphate (R00756, EC 2.7.1.11). Catalysed by 6-phosphofructokinase 1: 111155647, 111157953, PFKP (111158592).
- D-Fructose 1,6-bisphosphate => D-Fructose 6-phosphate. D-Fructose 1,6-bisphosphate + H2O <=> D-Fructose 6-phosphate + Orthophosphate (R00762, EC 3.1.3.11). Catalysed by fructose-1,6-bisphosphatase I: 111139092, 111139098.
- D-Fructose 1,6-bisphosphate <=> D-Glyceraldehyde 3-phosphate. D-Fructose 1,6-bisphosphate <=> Glycerone phosphate + D-Glyceraldehyde 3-phosphate (R01068, EC 4.1.2.13). Catalysed by fructose-bisphosphate aldolase, class I: 111145727, 111151458, 111162175.
- D-Glyceraldehyde 3-phosphate <=> Glycerone phosphate (R01015, EC 5.3.1.1). Catalysed by triosephosphate isomerase (TIM): 111159724.
- beta-D-Fructose 2,6-bisphosphate => D-Fructose 6-phosphate. beta-D-Fructose 2,6-bisphosphate + H2O <=> D-Fructose 6-phosphate + Orthophosphate (R00763, EC 3.1.3.46). Catalysed by 6-phosphofructo-2-kinase / fructose-2,6-biphosphatase 3: 111158642; fructose-2,6-bisphosphatase: 111159813; 6-phosphofructo-2-kinase / fructose-2,6-biphosphatase 1: 111139791; 6-phosphofructo-2-kinase / fructose-2,6-biphosphatase 2: 111150996; 6-phosphofructo-2-kinase / fructose-2,6-biphosphatase 4: 111144016.
- D-Fructose => D-Fructose 1-phosphate. ATP + D-Fructose <=> ADP + D-Fructose 1-phosphate (R00866, EC 2.7.1.3). Catalysed by ketohexokinase: 111158431.
- D-Fructose 1-phosphate <=> Glycerone phosphate + D-Glyceraldehyde (R02568, EC 4.1.2.13). Catalysed by fructose-bisphosphate aldolase, class I: 111145727, 111151458, 111162175.
- D-Glyceraldehyde => D-Glyceraldehyde 3-phosphate. ATP + D-Glyceraldehyde <=> ADP + D-Glyceraldehyde 3-phosphate (R01059, EC 2.7.1.28). Catalysed by triose/dihydroxyacetone kinase / FAD-AMP lyase (cyclizing): 111150002.
- beta-D-Fructose 2,6-bisphosphate => beta-D-Fructose 6-phosphate. beta-D-Fructose 2,6-bisphosphate + H2O <=> beta-D-Fructose 6-phosphate + Orthophosphate (R02731, EC 3.1.3.46). Catalysed by 6-phosphofructo-2-kinase / fructose-2,6-biphosphatase 3: 111158642; fructose-2,6-bisphosphatase: 111159813.
- D-Sorbitol <=> D-Fructose. D-Sorbitol + NAD+ <=> D-Fructose + NADH + H+ (R00875, EC 1.1.1.14). Catalysed by L-iditol 2-dehydrogenase: 111140660.
- D-Sorbitol <=> alpha-D-Glucose. D-Sorbitol + NADP+ <=> alpha-D-Glucose + NADPH + H+ (R01787, EC 1.1.1.21). Catalysed by aldehyde reductase: 111152013.
- L-Fucose => L-Fucose 1-phosphate. ATP + L-Fucose <=> ADP + L-Fucose 1-phosphate (R03161, EC 2.7.1.52). Catalysed by fucokinase: FCSK (111152994).
- L-Fucose 1-phosphate <=> GDP-L-fucose. GTP + L-Fucose 1-phosphate <=> Diphosphate + GDP-L-fucose (R01951, EC 2.7.7.30). Catalysed by fucose-1-phosphate guanylyltransferase: 111143134.
- L-Fucose => L-Fucono-1,5-lactone. L-Fucose + NAD+ <=> L-Fucono-1,5-lactone + NADH + H+ (R08926, EC 1.1.1.122). Catalysed by D-threo-aldose 1-dehydrogenase: HSD17B14 (111160735).
- L-Fuconate => 2-Dehydro-3-deoxy-L-fuconate. L-Fuconate <=> 2-Dehydro-3-deoxy-L-fuconate + H2O (R03688, EC 4.2.1.68). Catalysed by L-fuconate dehydratase: 111142533.
- alpha-L-Fucopyranose <=> beta-L-Fucopyranose (R10764, EC 5.1.3.29). Catalysed by L-fucose mutarotase: 111145339.

[Modules complete in this genome]
- GDP-L-Fuc biosynthesis, GDP-Man => GDP-L-Fuc (M01016)
- GDP-Man biosynthesis, Man => GDP-Man (M01015)
- GDP-Man biosynthesis, Fru-6P => GDP-Man (M01000)
